Phosphatidylserine biosynthesis in Motacilla alba

Class: Phospholipid metabolism. Proteins placed by automatic annotation (unreviewed entries).

Member: L-serine-phosphatidylethanolamine phosphatidyltransferase (EC 2.7.8.29). Genes: Ptdss1_1 (MOTALB_R08397, A0A7K5BPV5)
  a 1,2-diacyl-sn-glycero-3-phosphoethanolamine + L-serine = a 1,2-diacyl-sn-glycero-3-phospho-L-serine + ethanolamine [RHEA:27606]
  1-(1Z-octadecenyl)-2-(5Z,8Z,11Z,14Z- eicosatetraenoyl)-sn-glycero-3-phosphoethanolamine + L-serine = 1-(1Z-octadecenyl)-2-(5Z,8Z,11Z,14Z-eicosatetraenoyl)-sn-glycero-3-phospho-L-serine + ethanolamine [RHEA:41604]
  1-hexadecanoyl-2-(9Z-octadecenoyl)-sn-glycero-3-phosphoethanolamine + L-serine = 1-hexadecanoyl-2-(9Z-octadecenoyl)-sn-glycero-3-phospho-L-serine + ethanolamine [RHEA:41484]
  1-octadecanoyl-2-(4Z,7Z,10Z,13Z,16Z,19Z-docosahexaenoyl)-sn-glycero-3-phosphoethanolamine + L-serine = 1-octadecanoyl-2-(4Z,7Z,10Z,13Z,16Z,19Z-docosahexaenoyl)-sn-glycero-3-phosphoserine + ethanolamine [RHEA:41492]
  1-octadecanoyl-2-(5Z,8Z,11Z,14Z)-eicosatetraenoyl-sn-glycero-3-phosphoethanolamine + L-serine = 1-octadecanoyl-2-(5Z,8Z,11Z,14Z)-eicosatetraenoyl-sn-glycero-3-phosphoserine + ethanolamine [RHEA:41500]
  1-(1Z-octadecenyl)-2-(4Z,7Z,10Z,13Z,16Z,19Z-docosahexaenoyl)-sn-glycero-3-phosphoethanolamine + L-serine = 1-(1Z-octadecenyl)-2-(4Z,7Z,10Z,13Z,16Z,19Z-docosahexaenoyl)-sn-glycero-3-phospho-L-serine + ethanolamine [RHEA:41496]
  1-hexadecanoyl-2-(4Z,7Z,10Z,13Z,16Z,19Z-docosahexaenoyl)-sn-glycero-3-phosphoethanolamine + L-serine = 1-hexadecanoyl-2-(4Z,7Z,10Z,13Z,16Z,19Z-docosahexaenoyl)-sn-glycero-3-phosphoserine + ethanolamine [RHEA:41488]
  1-octadecanoyl-2-(9Z-octadecenoyl)-sn-glycero-3-phosphoethanolamine + L-serine = 1-octadecanoyl-2-(9Z-octadecenoyl)-sn-glycero-3-phospho-L-serine + ethanolamine [RHEA:40795]
  1-(1Z-octadecenyl)-2-(9Z-octadecenoyl)-sn-glycero-3-phosphoethanolamine + L-serine = 1-(1Z-octadecenyl)-2-(9Z-octadecenoyl)-sn-glycero-3-phospho-L-serine + ethanolamine [RHEA:41600]
Member: L-serine-phosphatidylethanolamine phosphatidyltransferase (EC 2.7.8.29). Genes: Ptdss1_0 (MOTALB_R12334, A0A7K5BNR4)
  a 1,2-diacyl-sn-glycero-3-phosphoethanolamine + L-serine = a 1,2-diacyl-sn-glycero-3-phospho-L-serine + ethanolamine [RHEA:27606]
  a 1,2-diacyl-sn-glycero-3-phosphocholine + L-serine = a 1,2-diacyl-sn-glycero-3-phospho-L-serine + choline [RHEA:45088]
